A KEGG organism pathway
Organism: Pseudoalteromonas xiamenensis (Prokaryotes > Bacteria > other Gammaproteobacteria > Pseudoalteromonas)
The steps and any description are KEGG's general ones. This genome's genes are matched to them by orthology.

Genes:
fliE (J5O05_14555): flagellar hook-basal body complex protein FliE [K02408]
fliF (J5O05_14560): flagellar M-ring protein FliF [K02409]
fliH (J5O05_14570): flagellar assembly protein FliH [K02411]
fliJ (J5O05_14580): flagellar export protein FliJ [K02413]
fliL (J5O05_12920): flagellar basal body-associated protein FliL [K02415]
fliL (J5O05_14595): flagellar basal body-associated protein FliL [K02415]
fliM (J5O05_14600): flagellar motor switch protein FliM [K02416]
fliN (J5O05_14605): flagellar motor switch protein FliN [K02417]
fliO (J5O05_14610): flagellar biosynthetic protein FliO [K02418]
fliP (J5O05_14615): flagellar type III secretion system pore protein FliP [K02419]
fliQ (J5O05_14620): flagellar biosynthesis protein FliQ [K02420]
fliR (J5O05_14625): flagellar type III secretion system protein FliR [K02421]
flhB (J5O05_14630): flagellar biosynthesis protein FlhB [K02401]
flgA (J5O05_14260): flagellar basal body P-ring formation protein FlgA [K02386]
flgB (J5O05_14275): flagellar basal body rod protein FlgB [K02387]
flgC (J5O05_14280): flagellar basal body rod protein FlgC [K02388]
flgD (J5O05_14285): flagellar hook assembly protein FlgD [K02389]
flgE (J5O05_14290): flagellar hook protein FlgE [K02390]
J5O05_14295: flagellar basal body rod protein FlgF [K02391]
flgG (J5O05_14300): flagellar basal-body rod protein FlgG [K02392]
flgH (J5O05_14305): flagellar basal body L-ring protein FlgH [K02393]
J5O05_14310: flagellar basal body P-ring protein FlgI [K02394]
flgJ (J5O05_14315): flagellar assembly peptidoglycan hydrolase FlgJ [K02395]
J5O05_14245: LPP20 family lipoprotein [K09860]
J5O05_06760: sel1 repeat family protein [K21217]
J5O05_03710: OmpA family protein [K21218]
J5O05_14330: flagellin [K02406]
J5O05_14335: flagellin [K02406]
J5O05_14340: flagellin [K02406]
fliS (J5O05_14355): flagellar export chaperone FliS [K02422]
flgM (J5O05_14255): flagellar biosynthesis anti-sigma factor FlgM [K02398]
flgN (J5O05_14250): flagellar export chaperone FlgN [K02399]
rpoD (J5O05_12755): RNA polymerase sigma factor RpoD [K03086]
J5O05_14535: sigma-54-dependent Fis family transcriptional regulator [K10941]
J5O05_14550: sigma-54-dependent Fis family transcriptional regulator [K10943]

The pathway described above: Flagellar assembly - Pseudoalteromonas xiamenensis
KEGG pathway pxi02040
Class: Cellular Processes > Cell motility
